Organism: Halorubrum xinjiangense. Proteins placed by automatic annotation (unreviewed entries).

Sub-pathway: 5-phospho-alpha-D-ribose 1-diphosphate from D-ribose 5-phosphate (route I)
Step 1 of 1: ribose-phosphate diphosphokinase (EC 2.7.6.1). Genes: prs (SAMN04488067_11113, A0A1G7Q2Z5)
  D-ribose 5-phosphate + ATP = 5-phospho-alpha-D-ribose 1-diphosphate + AMP + H(+) [RHEA:15609]

Pathway: 5-phospho-alpha-D-ribose 1-diphosphate biosynthesis (metabolic intermediate biosynthesis) in Halorubrum xinjiangense.
